NAD biosynthesis in Croceimicrobium hydrocarbonivorans A20-9

Genome GCF_014524565.1 (Bacteroidota); 8 of 9 orthologous groups present.

- NadB, Aspartate oxidase (COG0029; EC 1.4.3.16): H4K34_RS06995 (WP_210760109.1, 509 aa)
- NadA, Quinolinate synthase (COG0379; EC 2.5.1.72): H4K34_RS07000 (WP_210760110.1, 314 aa)
- NadC, Nicotinate-nucleotide pyrophosphorylase (COG0157; EC 2.4.2.19): H4K34_RS02695 (WP_210759297.1, 282 aa)
- PncB, Nicotinate phosphoribosyltransferase (COG1488; EC 6.3.4.21): H4K34_RS17615 (WP_210758700.1, 495 aa)
- NadD, Nicotinate mononucleotide adenylyltransferase (COG1057; EC 2.7.7.18): H4K34_RS07540 (WP_210760208.1, 193 aa)
- NadE, NAD+ synthase (COG0171; EC 6.3.1.5): H4K34_RS10985 (WP_210757470.1, 264 aa)
- PncC, Nicotinamide mononucleotide deamidase (COG1546; EC 3.5.1.42): H4K34_RS14145 (WP_210758042.1, 415 aa)
- NadR3, Ribosylnicotinamide kinase (COG3172; EC 2.7.1.22): H4K34_RS11070 (WP_210757487.1, 172 aa)
Not found in this genome: NadR (COG1056)
